# D-Amino acid metabolism - Amaranthus tricolor (tampala)
KEGG pathway atri00470
Organism: Amaranthus tricolor (tampala) (Eukaryotes > Plants > Eudicots > Amaranth family)
Projected from a reference pathway through KEGG orthologs, so not all of it need apply to this organism.
Class: Metabolism > Metabolism of other amino acids

Reactions:
  L-Serine <=> D-Serine (R00589, EC 5.1.1.18). Catalysed by serine racemase: 130804841.
  D-Cysteine => Pyruvate. D-Cysteine + H2O <=> Hydrogen sulfide + Ammonia + Pyruvate (R01874, EC 4.4.1.15). Catalysed by D-cysteine desulfhydrase: 130821243, 130814469.
  LL-2,6-Diaminoheptanedioate <=> meso-2,6-Diaminoheptanedioate (R02735, EC 5.1.1.7). Catalysed by diaminopimelate epimerase: 130801326.
  meso-2,6-Diaminoheptanedioate => L-Lysine. meso-2,6-Diaminoheptanedioate <=> L-Lysine + CO2 (R00451, EC 4.1.1.20). Catalysed by diaminopimelate decarboxylase: 130806474, 130815611.

Compounds on the reference map, across all species:
Pyruvate; L-Glutamate; 2-Oxoglutarate; Oxaloacetate; Glycine; L-Alanine; L-Lysine; L-Aspartate; L-Arginine; L-Glutamine; L-Serine; L-Methionine; L-Ornithine; L-Phenylalanine; Acetaldehyde; L-Cysteine; D-Alanine; Putrescine; L-Histidine; L-Proline; Phenylpyruvate; L-Threonine; D-Glutamate; D-Aspartate; 5-Aminopentanoate; 2,5-Dioxopentanoate; D-Ornithine; N-Acetyl-L-glutamate; LL-2,6-Diaminoheptanedioate; meso-2,6-Diaminoheptanedioate; UDP-N-acetylmuramoyl-L-alanyl-D-glutamate; D-Lysine; D-Serine; D-Proline; D-Arginine; D-Cysteine; D-Glutamine; D-Threonine; D-Methionine; D-Alanyl-D-alanine; 5-Amino-2-oxopentanoic acid; Hydroxyproline; 4-Methylthio-2-oxobutanoic acid; Bacitracin; Cadaverine; D-Lombricine; 5-Oxo-D-proline; D-Phenylalanine; N-Phospho-D-lombricine; 6-Amino-2-oxohexanoate; 2-Amino-4-oxopentanoic acid; cis-4-Hydroxy-D-proline; 1-Pyrroline-2-carboxylate; 5-Guanidino-2-oxopentanoate; 5-D-Glutamyl-D-glutamyl-peptide; (2R,4S)-2,4-Diaminopentanoate; O-D-Alanyl-poly(ribitol phosphate); 1-Pyrroline-4-hydroxy-2-carboxylate; D-Alanyl-alanyl-poly(glycerolphosphate); (2R,5S)-2,5-Diaminohexanoate; N-Acetyl-D-phenylalanine; 2-Amino-5-oxohexanoate; Linatine; 2-Oxo-4-hydroxy-5-aminovalerate; Pyrrole-2-carboxylate; D-Histidine; Staphylopine; (2S)-2-Amino-4-{[(1R)-1-carboxy-2-(1H-imidazol-4-yl)ethyl]amino}butanoate; N-Acetyl-D-glutamate

Related pathways:
  Glycolysis / Gluconeogenesis; Citrate cycle (TCA cycle); Alanine, aspartate and glutamate metabolism; Glycine, serine and threonine metabolism; Cysteine and methionine metabolism; Lysine biosynthesis; Lysine degradation; Arginine and proline metabolism; Histidine metabolism; Phenylalanine metabolism; Pyruvate metabolism
